Organism: Brassica rapa
Source: MapMan bin assignment (PLAZA 5.0)

Genes assigned to this bin (2):
- BraA09t35962Z
- BraA06t27080Z

MapMan bin: Multi-process regulation > circadian clock system > morning element regulation > activation factor (TCP20)
Identifier: 27.1.5.2
Parent bin: Multi-process regulation > circadian clock system > morning element regulation
